4 hydroxyphenylacetate catabolism in Marinomonas mediterranea MMB 1
Subsystem of EMBL GEMs Marinomonas mediterranea MMB 1, a genome-scale metabolic model of Marinomonas mediterranea MMB 1. It holds 6 reactions and 3 genes.
The model file names no subsystems; reactions are grouped by the subsystem or pathway that their identifiers have in BiGG, VMH, KEGG or MetaCyc, so a group may be only a fragment of its pathway.

reaction | equation | compartment | EC | gene rule | PMID
4 hydroxyphenylacetate 3 monooxygenase nadh | H+ + NADH + O2 + 4-Hydroxyphenylacetate => H2O + NAD+ + 3-4-Dihydroxyphenylacetate | cytosol | 1.14.14.9 | - | -
3 4 dihydroxyphenylacetate 2 3 dioxygenase | O2 + 3-4-Dihydroxyphenylacetate => H+ + 2-Hydroxy-5-carboxymethylmuconate-Semialdehyde | cytosol | 1.13.11.15 | WP_013660346.1 | -
4 carboxy 2 hydroxymuconate 6 semialdehyde dehydrogenase | H2O + NAD+ + 2-Hydroxy-5-carboxymethylmuconate-Semialdehyde => 2 H+ + NADH + 5-Carboxymethyl-2-hydroxymuconate | cytosol | 1.2.1.60 | WP_013661282.1 | -
5 carboxy 2 oxohept 3 enedioate decarboxylation | H+ + 5-Carboxy-2-oxohept-3-enedioate => CO2 + 2-Hydroxyhepta-2-4-dienedioate | cytosol | - | WP_013661341.1 | -
2hh24dd hydratase | H2O + 2-Hydroxyhepta-2-4-dienedioate => 4-Hydroxy-2-ketopimelate | cytosol | - | - | -
4h2kpi Lyase | 4-Hydroxy-2-ketopimelate => Pyruvate + Succinic semialdehyde | cytosol | 4.1.2.52 | - | -